AGORA2 Lachnoanaerobaculum saburreum F0468: Pyruvate metabolism
Organism: Lachnoanaerobaculum saburreum F0468
18 reactions and 21 genes.
Reactions are grouped by the subsystem they have in other AGORA2 strains.

1. aldehyde dehydrogenase (aminoacetaldehyde, nad[c]) (AACGLYDH), EC 1.2.1.3
   Aminoacetaldehyde + H2O + NAD+ <=> Glycine + 2 H+ + NADH  (cytoplasm)
   Genes: HMPREF9970_RS05630

2. acetaldehyde dehydrogenase (acetylating) (ACALD), EC 1.2.1.10
   Acetaldehyde + CoA + NAD+ <=> Acetyl-CoA + H+ + NADH  (cytoplasm)
   Genes: HMPREF9970_RS03630

3. Acetyl-CoA:carbon-dioxide ligase (ADP-forming) (ACCOACL), EC 6.4.1.2
   Acetyl-CoA + Carboxybiotin-carboxyl-carrier protein => Holocarboxylase (biotin covalent bound to Lys residue of apoC) + Malonyl-CoA  (cytoplasm)
   Genes: HMPREF9970_RS08295 and (HMPREF9970_RS12710 or HMPREF9970_RS08295)

4. Pyruvate-flavodoxin oxidoreductase (EC 1.2.7.-) (POR4), EC 1.2.7.1
   Acetyl-CoA + CO2 + Reduced ferredoxin <=> CoA + Oxidized ferredoxin + H+ + Pyruvate  (cytoplasm)
   Genes: HMPREF9970_RS03545

5. pyruvate formate lyase (PFL), EC 2.3.1.54
   CoA + Pyruvate => Acetyl-CoA + Formate  (cytoplasm)
   Genes: HMPREF9970_RS02395 or HMPREF9970_RS02400 or HMPREF9970_RS08940

6. phosphotransacetylase (PTAr), EC 2.3.1.8
   Acetyl-CoA + phosphate <=> Acetyl phosphate + CoA  (cytoplasm)
   Genes: HMPREF9970_RS05815

7. acetate kinase (ACKr), EC 2.7.2.1
   Acetate + ATP <=> Acetyl phosphate + ADP  (cytoplasm)
   Genes: HMPREF9970_RS05820

8. alcohol dehydrogenase (glycerol) (ALCD19), EC 1.1.1.1
   D-Glyceraldehyde + H+ + NADH <=> Glycerol + NAD+  (cytoplasm)
   Genes: HMPREF9970_RS06410 or HMPREF9970_RS03630

9. alcohol dehydrogenase (butanol) (ALCD4), EC 1.1.1.-
   butanol + NAD+ <=> Butanal + H+ + NADH  (cytoplasm)
   Genes: unknown gene and HMPREF9970_RS05575

10. Dihydroxyacetone phosphotransferase (DHAPT), EC 2.7.1.121
   glycerone + Phosphoenolpyruvate => Dihydroxyacetone phosphate + Pyruvate  (cytoplasm)
   Genes: HMPREF9970_RS09995 or HMPREF9970_RS00795

11. Methylglyoxal Synthase (MGSA), EC 4.2.3.3
   Dihydroxyacetone phosphate => methylglyoxal + phosphate  (cytoplasm)
   Genes: HMPREF9970_RS14740 or HMPREF9970_RS03965

12. Lactoylglutathione Lyase (LGTHL), EC 4.4.1.5
   Reduced glutathione + methylglyoxal => (R)-S-lactoylglutathionate(1-)  (cytoplasm)
   Genes: HMPREF9970_RS00730

13. Hydroxyacylglutathione Hydrolase (GLYOX), EC 3.1.2.6
   H2O + (R)-S-lactoylglutathionate(1-) => Reduced glutathione + H+ + D-lactate  (cytoplasm)
   Genes: HMPREF9970_RS02310

14. Lactaldehyde Dehydrogenase (LCADi), EC 1.2.1.22
   H2O + (S)-lactaldehyde + NAD+ => 2 H+ + L-lactate + NADH  (cytoplasm)
   Genes: HMPREF9970_RS04110

15. L-Lactate dehydrogenase, irreversible (L_LACD)
   2 Ferricytochrome c + L-lactate => 2 Ferrocytochrome C + 2 H+ + Pyruvate  (cytoplasm)
   Genes: HMPREF9970_RS02935

16. L-Lactate dehydrogenase (ubiquinone) (L_LACD2), EC 1.1.2.3
   L-lactate + Ubiquinone-8 => Pyruvate + Ubiquinol-8  (cytoplasm)
   Genes: HMPREF9970_RS02935

17. L-Lactate dehydrogenase (menaquinone) (L_LACD3), EC 1.1.2.3
   L-lactate + Menaquinone 8 => Menaquinol 8 + Pyruvate  (cytoplasm)
   Genes: HMPREF9970_RS02935

18. Malic Enzyme (NADP) (ME2), EC 1.1.1.40
   L-malate + NADP+ => CO2 + NADPH + Pyruvate  (cytoplasm)
   Genes: HMPREF9970_RS06655

Genes: HMPREF9970_RS05630, HMPREF9970_RS03630, HMPREF9970_RS08295, HMPREF9970_RS12710, HMPREF9970_RS05820, HMPREF9970_RS06410, HMPREF9970_RS05575, HMPREF9970_RS09995, HMPREF9970_RS00795, HMPREF9970_RS02310, HMPREF9970_RS04110, HMPREF9970_RS00730, HMPREF9970_RS02935, HMPREF9970_RS06655, HMPREF9970_RS14740, HMPREF9970_RS03965, HMPREF9970_RS02395, HMPREF9970_RS02400, HMPREF9970_RS08940, HMPREF9970_RS03545, HMPREF9970_RS05815